Solute transport > channels
Marchantia polymorpha, MapMan bin assignment (MapMan store resource 538)

Identifier: 24.3
Parent bin: Solute transport
Child terms with annotated genes: Solute transport > channels > MIP family (33); Solute transport > channels > anion channel (SLAC) (2); Solute transport > channels > anion channel (QUAC/ALMT) (4); Solute transport > channels > copper cation channel (COPT) (2); Solute transport > channels > magnesium cation transporter (MMgT) (1); Solute transport > channels > calcium-dependent anion channel (Ca-ClC) (1); Solute transport > channels > MCU calcium uniporter complex (2); Solute transport > channels > fluoride anion export channel (FEX) (1); Solute transport > channels > mechanosensitive ion channel (Piezo) (1); Solute transport > channels > non-specific cation channel (PQL1) (3); Solute transport > channels > VIC superfamily (14); Solute transport > channels > CorA family (8); Solute transport > channels > AMT family (21); Solute transport > channels > mechanosensitive ion channel (MSL) (5); Solute transport > channels > mechanosensitive cation channel (MCA) (1); Solute transport > channels > calcium-permeable channel (OSCA) (4); Solute transport > channels > chloride anion channel (VCCN) (2); Solute transport > channels > ligand-gated cation channel (GLR) (1)

Solute transport > channels > MIP family (33):
mapoly0201s0003, mapoly0041s0003, mapoly0044s0026, mapoly1037s0001, mapoly0853s0001, mapoly0135s0053, mapoly0005s0188, mapoly0227s0001, mapoly0004s0233, mapoly0008s0101, mapoly0240s0003, mapoly0001s0424, mapoly0107s0020, mapoly0044s0029, mapoly0114s0060, mapoly0002s0018, mapoly0042s0022, mapoly0135s0056, mapoly0114s0059, mapoly0044s0028, mapoly0119s0015, mapoly0005s0187, mapoly0044s0027, mapoly0135s0055, mapoly0059s0003,
mapoly0223s0005, mapoly0223s0006, mapoly0135s0054, mapoly0059s0002, mapoly0223s0007, mapoly0309s0001, mapoly0223s0004, mapoly0240s0004

Solute transport > channels > anion channel (SLAC) (2):
- mapoly0073s0030
- mapoly0073s0098

Solute transport > channels > anion channel (QUAC/ALMT) (4):
mapoly0007s0172, mapoly0057s0111, mapoly0070s0016, mapoly0100s0061

Solute transport > channels > copper cation channel (COPT) (2):
mapoly0011s0109 mapoly0013s0019

Solute transport > channels > magnesium cation transporter (MMgT) (1):
- mapoly0011s0153

Solute transport > channels > calcium-dependent anion channel (Ca-ClC) (1):
- mapoly0004s0214

Solute transport > channels > MCU calcium uniporter complex (2):
- mapoly0001s0457
- mapoly0135s0027

Solute transport > channels > fluoride anion export channel (FEX) (1):
mapoly0005s0025

Solute transport > channels > mechanosensitive ion channel (Piezo) (1):
mapoly0023s0171

Solute transport > channels > non-specific cation channel (PQL1) (3):
- mapoly0004s0153
- mapoly0006s0096
- mapoly0036s0057

Solute transport > channels > VIC superfamily (14):
mapoly0002s0274 mapoly0004s0205 mapoly0010s0181 mapoly0011s0149 mapoly0024s0089 mapoly0031s0150 mapoly0044s0062 mapoly0050s0061 mapoly0052s0012 mapoly0061s0102 mapoly0062s0036 mapoly0066s0114 mapoly0127s0006 mapoly0173s0003

Solute transport > channels > CorA family (8):
- mapoly0071s0010
- mapoly0097s0060
- mapoly0032s0166
- mapoly0034s0035
- mapoly0118s0011
- mapoly0001s0270
- mapoly0036s0130
- mapoly0130s0010

Solute transport > channels > AMT family (21):
mapoly0028s0091 mapoly0030s0156 mapoly0060s0090 mapoly0077s0028 mapoly0077s0030 mapoly0077s0031 mapoly0080s0061 mapoly0081s0029 mapoly0081s0031 mapoly0081s0032 mapoly0081s0034 mapoly0174s0008 mapoly0192s0010 mapoly0192s0011 mapoly0192s0012 mapoly0192s0013 mapoly0192s0015 mapoly0198s0006 mapoly0213s0001 mapoly0213s0002 mapoly2061s0001

Solute transport > channels > mechanosensitive ion channel (MSL) (5):
mapoly0001s0022, mapoly0003s0092, mapoly0014s0185, mapoly0069s0011, mapoly0151s0038

Solute transport > channels > mechanosensitive cation channel (MCA) (1):
mapoly0134s0009

Solute transport > channels > calcium-permeable channel (OSCA) (4):
mapoly0027s0038 mapoly0062s0077 mapoly0099s0057 mapoly0155s0022

Solute transport > channels > chloride anion channel (VCCN) (2):
- mapoly0071s0037
- mapoly0009s0131

Solute transport > channels > ligand-gated cation channel (GLR) (1):
mapoly0029s0142
